Organism: Paenarthrobacter aurescens. Proteins placed by automatic annotation (unreviewed entries).

Other members. Genes: lspA (AAU01_29840, A0A4Y3NN92)

Pathway: lipoprotein biosynthesis (signal peptide cleavage) (protein modification) in Paenarthrobacter aurescens.
